Taurine and hypotaurine metabolism - Ctenocephalides felis (cat flea)
KEGG pathway cfel00430
Organism: Ctenocephalides felis (cat flea) (Eukaryotes > Animals > Insects > other Insecta)
The steps and any description are KEGG's general ones. This genome's genes are matched to them by orthology.
Class: Metabolism > Metabolism of other amino acids

Reactions:
  L-Cysteine => 3-Sulfino-L-alanine. L-Cysteine + Oxygen <=> 3-Sulfino-L-alanine (R00893, EC 1.13.11.20). Catalysed by cysteine dioxygenase: 113378562.
  L-Cysteate => Taurine. L-Cysteate <=> Taurine + CO2 (R01682, EC 4.1.1.15, 4.1.1.29). Catalysed by glutamate decarboxylase: Gad1 (113377210); sulfinoalanine decarboxylase / aspartate 1-decarboxylase: black (113372260).
  Taurine => 5-L-Glutamyl-taurine. (5-L-Glutamyl)-peptide + Taurine <=> Peptide + 5-L-Glutamyl-taurine (R01687, EC 2.3.2.2). Catalysed by gamma-glutamyltranspeptidase / glutathione hydrolase / leukotriene-C4 hydrolase: 113363998, 113383729.
  3-Sulfino-L-alanine => Hypotaurine. 3-Sulfino-L-alanine <=> Hypotaurine + CO2 (R02466, EC 4.1.1.15, 4.1.1.29). Catalysed by glutamate decarboxylase: Gad1; sulfinoalanine decarboxylase / aspartate 1-decarboxylase: black.
